Organism: Streptomyces griseus sub griseus NBRC 13350, genome GCF_000010605.1 (Actinomycetota); 12 of 12 orthologous groups of one pathway present.

- MetL1, Aspartate kinase (COG0527; EC 2.7.2.4): SGR_RS16690 (WP_003967509.1, 423 aa), SGR_RS21110 (WP_012380463.1, 427 aa)
  L-aspartate + ATP = 4-phospho-L-aspartate + ADP
- Asd, Aspartate-semialdehyde dehydrogenase (COG0136; EC 1.2.1.11): SGR_RS16685 (WP_012379846.1, 357 aa), SGR_RS24340 (WP_012380949.1, 342 aa)
  L-aspartate 4-semialdehyde + phosphate + NADP(+) = 4-phospho-L-aspartate + NADPH + H(+)
- DapA, 4-hydroxy-tetrahydrodipicolinate synthase (COG0329; EC 4.3.3.7): SGR_RS00935 (WP_042495330.1, 300 aa), SGR_RS07955 (WP_003965666.1, 304 aa), SGR_RS08705 (WP_012378774.1, 299 aa), SGR_RS27965 (WP_012381415.1, 294 aa), SGR_RS28015 (WP_012381423.1, 320 aa), SGR_RS32095 (WP_003970734.1, 312 aa), SGR_RS32140 (WP_012381938.1, 319 aa)
  L-aspartate 4-semialdehyde + pyruvate = (2S,4S)-4-hydroxy-2,3,4,5-tetrahydrodipicolinate + H2O + H(+)
- DapB, 4-hydroxy-tetrahydrodipicolinate reductase (COG0289; EC 1.17.1.8): SGR_RS08730 (WP_003965852.1, 250 aa)
  (1) (S)-2,3,4,5-tetrahydrodipicolinate + NAD(+) + H2O = (2S,4S)-4-hydroxy-2,3,4,5-tetrahydrodipicolinate + NADH + H(+). (2) (S)-2,3,4,5-tetrahydrodipicolinate + NADP(+) + H2O = (2S,4S)-4-hydroxy-2,3,4,5-tetrahydrodipicolinate + NADPH + H(+)
- DapD, Tetrahydrodipicolinate N-succinyltransferase (COG2171; EC 2.3.1.117): SGR_RS27960 (WP_003969904.1, 332 aa)
  (S)-2,3,4,5-tetrahydrodipicolinate + succinyl-CoA + H2O = (S)-2-succinylamino-6-oxoheptanedioate + CoA
- AbgB, N-acetyldiaminopimelate deacetylase (COG1473; EC 3.5.1.47): SGR_RS13090 (WP_003966786.1, 411 aa), SGR_RS21950 (WP_012380591.1, 445 aa), SGR_RS33660 (WP_012382175.1, 397 aa)
  N-acetyl-(2S,6S)-2,6-diaminopimelate + H2O = (2S,6S)-2,6-diaminopimelate + acetate
- DapF, Diaminopimelate epimerase (COG0253; EC 5.1.1.7): SGR_RS08445 (WP_012378739.1, 288 aa)
  (2S,6S)-2,6-diaminopimelate = meso-2,6-diaminopimelate
- LysA, Diaminopimelate decarboxylase (COG0019; EC 4.1.1.20): SGR_RS03715 (WP_012378058.1, 464 aa), SGR_RS10730 (WP_003966270.1, 463 aa), SGR_RS13220 (WP_030702567.1, 444 aa)
  meso-2,6-diaminopimelate + H(+) = L-lysine + CO2
- ARO8, 2-aminoadipate aminotransferase (COG1167; EC 2.6.1.39): SGR_RS07885 (WP_042495902.1, 447 aa), SGR_RS13355 (WP_012379393.1, 466 aa), SGR_RS21510 (WP_012380525.1, 463 aa), SGR_RS26375 (WP_012381219.1, 424 aa), SGR_RS26465 (WP_042497322.1, 468 aa), SGR_RS29670 (WP_012381630.1, 483 aa), SGR_RS30545 (WP_012381719.1, 499 aa), SGR_RS30850 (WP_012381758.1, 443 aa), SGR_RS31300 (WP_003970580.1, 485 aa)
  L-2-aminoadipate + 2-oxoglutarate = 2-oxoadipate + L-glutamate
- LysX, LysW-2-aminoadipate ligase (COG0189; EC 6.3.2.43): SGR_RS04605 (WP_042495620.1, 385 aa), SGR_RS17225 (WP_012379926.1, 284 aa)
  [amino-group carrier protein]-C-terminal-L-glutamate + L-2-aminoadipate + ATP = [amino-group carrier protein]-C-terminal-N-(1,4-dicarboxybutan-1-yl)-L-glutamine + ADP + phosphate + H(+)
- Lys2b, 2-aminoadipate reductase (COG3320; EC 1.2.1.31): SGR_RS04335 (WP_012378155.1, 2606 aa), SGR_RS31835 (WP_012381891.1, 2101 aa), SGR_RS33915 (WP_012382217.1, 1148 aa)
  (1) (S)-2-amino-6-oxohexanoate + NADP(+) + H2O = L-2-aminoadipate + NADPH + 2 H(+). (2) (S)-2-amino-6-oxohexanoate + NAD(+) + H2O = L-2-aminoadipate + NADH + 2 H(+)
- Saccharopine reductase, EC 1.5.1.10 (COG1748): SGR_RS34630 (WP_012382328.1, 402 aa)

Pathway or system: Lysine biosynthesis.
